IMP biosynthesis via de novo pathway in Aplosporella prunicola CBS 121167

Class: Purine metabolism. Proteins placed by automatic annotation (unreviewed entries).

Sub-pathway: 5-amino-1-(5-phospho-D-ribosyl)imidazole from N(2)-formyl-N(1)-(5-phospho-D-ribosyl)glycinamide
Step 1 of 2: phosphoribosylformylglycinamidine synthase (EC 6.3.5.3). Genes: K452DRAFT_288918 (A0A6A6BB48)
  N(2)-formyl-N(1)-(5-phospho-beta-D-ribosyl)glycinamide + L-glutamine + ATP + H2O = 2-formamido-N(1)-(5-O-phospho-beta-D-ribosyl)acetamidine + L-glutamate + ADP + phosphate + H(+) [RHEA:17129]
Step 2 of 2: phosphoribosylformylglycinamidine cyclo-ligase (EC 6.3.3.1). Genes: K452DRAFT_297460 (A0A6A6BHM5)
  2-formamido-N(1)-(5-O-phospho-beta-D-ribosyl)acetamidine + ATP = 5-amino-1-(5-phospho-beta-D-ribosyl)imidazole + ADP + phosphate + H(+) [RHEA:23032]

Sub-pathway: 5-amino-1-(5-phospho-D-ribosyl)imidazole-4-carboxylate from 5-amino-1-(5-phospho-D-ribosyl)imidazole (carboxylase route)
Step 1 of 1: phosphoribosylaminoimidazole carboxylase (EC 4.1.1.21). Genes: K452DRAFT_262007 (A0A6A6BXM3)
  5-amino-1-(5-phospho-D-ribosyl)imidazole-4-carboxylate + H(+) = 5-amino-1-(5-phospho-beta-D-ribosyl)imidazole + CO2 [RHEA:10792]

Sub-pathway: 5-amino-1-(5-phospho-D-ribosyl)imidazole-4-carboxamide from 5-amino-1-(5-phospho-D-ribosyl)imidazole-4-carboxylate
Step 2 of 2: adenylosuccinate lyase (EC 4.3.2.2). Genes: K452DRAFT_255508 (A0A6A6B7E1)
  N(6)-(1,2-dicarboxyethyl)-AMP = fumarate + AMP [RHEA:16853]
  (2S)-2-[5-amino-1-(5-phospho-beta-D-ribosyl)imidazole-4-carboxamido]succinate = 5-amino-1-(5-phospho-beta-D-ribosyl)imidazole-4-carboxamide + fumarate [RHEA:23920]

Sub-pathway: IMP from 5-formamido-1-(5-phospho-D-ribosyl)imidazole-4-carboxamide
Step 1 of 1: IMP cyclohydrolase (EC 3.5.4.10); phosphoribosylaminoimidazolecarboxamide formyltransferase (EC 2.1.2.3). Genes: K452DRAFT_271633 (A0A6A6BET6)
  IMP + H2O = 5-formamido-1-(5-phospho-D-ribosyl)imidazole-4-carboxamide [RHEA:18445]
  (6R)-10-formyltetrahydrofolate + 5-amino-1-(5-phospho-beta-D-ribosyl)imidazole-4-carboxamide = 5-formamido-1-(5-phospho-D-ribosyl)imidazole-4-carboxamide + (6S)-5,6,7,8-tetrahydrofolate [RHEA:22192]

Sub-pathway: N(1)-(5-phospho-D-ribosyl)glycinamide from 5-phospho-alpha-D-ribose 1-diphosphate
Step 1 of 2: amidophosphoribosyltransferase (EC 2.4.2.14). Genes: K452DRAFT_302632 (A0A6A6AXQ0)
  5-phospho-beta-D-ribosylamine + L-glutamate + diphosphate = 5-phospho-alpha-D-ribose 1-diphosphate + L-glutamine + H2O [RHEA:14905]

Not placed at a step:
Member: homoserine kinase (EC 2.7.1.39). Genes: K452DRAFT_248579 (A0A6A6BFK4)
  L-homoserine + ATP = O-phospho-L-homoserine + ADP + H(+) [RHEA:13985]
Other members. Genes: K452DRAFT_294798 (A0A6A6BRW6)
